MapMan bin: Solute transport > channels > MIP family > Nodulin-26-like intrinsic protein (NIP)
Species: Schrenkiella parvula
Database: MapMan bin assignment (PLAZA 5.0)
Identifier: 24.3.1.1
Parent bin: Solute transport > channels > MIP family

Genes assigned to this bin (9):
Sp7g17620 Sp4g16660 Sp5g30030 Sp6g07050 Sp5g35000 Sp3g05050 Sp7g04210 Sp1g27620 Sp7g04230
